L-arginine degradation via ADI pathway in Mycolicibacterium alvei

Class: Amino-acid degradation. Proteins placed by automatic annotation (unreviewed entries).

Sub-pathway: carbamoyl phosphate from L-arginine
Step 1 of 2: arginine deiminase (EC 3.5.3.6). Genes: arcA (MALV_46890, A0A6N4V101)
  L-arginine + H2O = L-citrulline + NH4(+) [RHEA:19597]
